Organism: Cajanus cajan
Source: PlantRegMap
Method: promoter motif matches that lie in conserved elements or pass the FunTFBS conservation filter

Targets with a functional binding site (FunTFBS) (34):
C.cajan_21588 C.cajan_21858 C.cajan_18257 C.cajan_12083 C.cajan_22147 C.cajan_18117 C.cajan_25665 C.cajan_25081 C.cajan_19357 C.cajan_29817 C.cajan_39363 C.cajan_04426 C.cajan_16979 C.cajan_10088 C.cajan_45086 C.cajan_04010 C.cajan_12478 C.cajan_07507 C.cajan_02855 C.cajan_34530 C.cajan_26602 C.cajan_28945 C.cajan_06767 C.cajan_32446 C.cajan_19801
C.cajan_17293 C.cajan_40327 C.cajan_02741 C.cajan_36811 C.cajan_21860 C.cajan_31831 C.cajan_21011 C.cajan_33731 C.cajan_29525

Targets with a motif in a conserved element (96):
C.cajan_00228, C.cajan_00424, C.cajan_00785, C.cajan_01353, C.cajan_01719, C.cajan_01804, C.cajan_01818, C.cajan_02969, C.cajan_02970, C.cajan_02974, C.cajan_04100, C.cajan_04521, C.cajan_05237, C.cajan_05492, C.cajan_05969, C.cajan_06875, C.cajan_07170, C.cajan_07984, C.cajan_08705, C.cajan_09221, C.cajan_09502, C.cajan_09559, C.cajan_10239, C.cajan_11101, C.cajan_11218,
C.cajan_11304, C.cajan_11850, C.cajan_12421, C.cajan_12982, C.cajan_13459, C.cajan_13527, C.cajan_13685, C.cajan_13807, C.cajan_14521, C.cajan_15127, C.cajan_15678, C.cajan_16030, C.cajan_16335, C.cajan_16818, C.cajan_17096, C.cajan_18450, C.cajan_18787, C.cajan_19163, C.cajan_19275, C.cajan_19651, C.cajan_19877, C.cajan_22451, C.cajan_22601, C.cajan_23311, C.cajan_23940,
C.cajan_24061, C.cajan_24212, C.cajan_24232, C.cajan_24308, C.cajan_24772, C.cajan_24989, C.cajan_25012, C.cajan_25558, C.cajan_25631, C.cajan_25668, C.cajan_26237, C.cajan_26347, C.cajan_26371, C.cajan_26523, C.cajan_26527, C.cajan_27151, C.cajan_27990, C.cajan_28498, C.cajan_28762, C.cajan_29752, C.cajan_29789, C.cajan_30662, C.cajan_31384, C.cajan_31399, C.cajan_31728,
C.cajan_31885, C.cajan_32184, C.cajan_32379, C.cajan_33127, C.cajan_33749, C.cajan_34420, C.cajan_36274, C.cajan_37368, C.cajan_37606, C.cajan_37971, C.cajan_39079, C.cajan_39788, C.cajan_42148, C.cajan_42517, C.cajan_42521, C.cajan_42522, C.cajan_42894, C.cajan_43097, C.cajan_43594, C.cajan_45229, C.cajan_47345

Regulon: C.cajan_11088 targets
